CTP biosynthesis via de novo pathway in Pseudonocardia endophytica

Class: Pyrimidine metabolism. Proteins placed by automatic annotation (unreviewed entries).

Sub-pathway: UDP from UMP (UMPK route)
Step 1 of 1: UMP kinase (EC 2.7.4.22). Genes: pyrH (EV378_7081, A0A4R1HRC8)
  UMP + ATP = UDP + ADP [RHEA:24400]

Sub-pathway: CTP from UDP
Step 2 of 2: CTP synthase (glutamine hydrolyzing) (EC 6.3.4.2). Genes: pyrG (EV378_0467, A0A4R1HTH8)
  UTP + L-glutamine + ATP + H2O = CTP + L-glutamate + ADP + phosphate + 2 H(+) [RHEA:26426]
  UTP + NH4(+) + ATP = CTP + ADP + phosphate + 2 H(+) [RHEA:16597]
  L-glutamine + H2O = L-glutamate + NH4(+) [RHEA:15889]
